Pathway: ABC transporters - Acinetobacter zhairuonensis
KEGG pathway azu02010
Organism: Acinetobacter zhairuonensis (Prokaryotes > Bacteria > other Gammaproteobacteria > Acinetobacter)
Derived from the reference map by orthology, which does not show that the pathway is active here.
Only part of this genome's gene assignments is listed here.
Class: Environmental Information Processing > Membrane transport

Interactions and regulation (reference wiring, genes placed by orthology):
* Sulfate/Thiosulfate is linked to cysT (relation type not given).
* Orthophosphate is linked to pstC (relation type not given).
* Lipopolysaccharide is linked to the complex of lptB + lptG (relation type not given).
* Urea is linked to the complex of urtE + urtD + urtC + urtA (relation type not given).
* Phospholipid is linked to mlaE (relation type not given).
* Zinc cation is linked to the complex of znuC + znuB (relation type not given).

Genes:
* pstC (ACJQW4_10570): phosphate transport system permease protein [K02037]
* cysT (ACJQW4_10340): sulfate/thiosulfate transport system permease protein [K02046]
* mlaE (ACJQW4_06820): phospholipid/cholesterol/gamma-HCH transport system permease protein [K02066]
* lptB (ACJQW4_11510): lipopolysaccharide export system ATP-binding protein [K06861; EC 7.5.2.5]
* znuB (ACJQW4_04500): zinc transport system permease protein [K09816]
* znuC (ACJQW4_04495): zinc transport system ATP-binding protein [K09817; EC 7.2.2.20]
* lptG (ACJQW4_04155): lipopolysaccharide export system permease protein [K11720]
* urtA (ACJQW4_05670): urea transport system substrate-binding protein [K11959]
* urtC (ACJQW4_05680): urea transport system permease protein [K11961]
* urtD (ACJQW4_05685): urea transport system ATP-binding protein [K11962]
* urtE (ACJQW4_05690): urea transport system ATP-binding protein [K11963]
